# Bradyrhizobium brasilense CB627

Carbohydrate-active enzymes of this genome, by CAZy family (locus or protein name [GenBank protein]).
Taxonomy ID: 1419277
Lineage: cellular organisms; Bacteria; Pseudomonadati; Pseudomonadota; Alphaproteobacteria; Hyphomicrobiales; Nitrobacteraceae; Bradyrhizobium
Glycoside Hydrolases (GH) in 45 proteins; GlycosylTransferases (GT) in 60 proteins; Polysaccharide Lyases (PL) in 1 proteins; Carbohydrate Esterases (CE) in 9 proteins; Carbohydrate-Binding Modules (CBM) in 6 proteins

GH1
  QA636_10460 [WFU65904.1]
GH2
  QA636_01210 [WFU68367.1]
GH3
  QA636_23505 (NagZ) [WFU60523.1]
  QA636_02435 [WFU64444.1]
GH5
  QA636_37530 [WFU63057.1]
  QA636_10215 [WFU65857.1]
GH12
  QA636_36485 [WFU62870.1]
GH13
  QA636_42285 [WFU63945.1]
  QA636_12450 (TreY) [WFU66265.1]
  QA636_42280 [WFU63944.1]
  QA636_12470 (TreS) [WFU66269.1]
  QA636_12475 [WFU66270.1]
GH15
  QA636_12485 [WFU66272.1]
GH17
  QA636_23080 [WFU60443.1]
  QA636_05625 [WFU67958.1]
GH17+GT2
  QA636_23090 [WFU60445.1]
GH23
  QA636_40985 [WFU63699.1]
  QA636_22045 [WFU60257.1]
  QA636_05225 [WFU64949.1]
  QA636_33175 [WFU62312.1]
  QA636_32230 [WFU62128.1]
  QA636_18490 [WFU67360.1]
  QA636_20605 [WFU68121.1]
  QA636_20190 [WFU67679.1]
  QA636_15605 [WFU66829.1]
GH28
  QA636_34030 [WFU62468.1]
GH38
  QA636_13000 [WFU66363.1]
GH39
  QA636_29720 [WFU61651.1]
GH77
  QA636_12480 [WFU66271.1]
GH79
  QA636_32115 [WFU62109.1]
GH102
  QA636_01030 [WFU68364.1]
GH103
  QA636_23840 [WFU60582.1]
  QA636_09810 [WFU68002.1]
  QA636_18840 [WFU67427.1]
  QA636_23390 [WFU60500.1]
  QA636_36600 [WFU62890.1]
  QA636_09400 [WFU65708.1]
  QA636_39205 [WFU63365.1]
GH176
  QA636_31465 [WFU61984.1]
GH186
  QA636_29485 [WFU61608.1]
GHnc
  QA636_12970 [WFU66357.1]
GT1
  QA636_04765 [WFU64865.1]
GT2
  QA636_42185 [WFU63925.1]
  QA636_20435 [WFU67726.1]
  QA636_37260 [WFU63008.1]
  QA636_08390 [WFU65526.1]
  QA636_22170 [WFU60280.1]
  QA636_17820 [WFU67242.1]
  QA636_29670 [WFU61643.1]
  QA636_29480 (MdoH) [WFU61607.1]
  QA636_29625 [WFU61635.1]
  QA636_29630 [WFU61636.1]
  QA636_33910 (NodC) [WFU62449.1]
GT4
  QA636_27200 [WFU61203.1]
  QA636_29705 [WFU61648.1]
  QA636_29725 [WFU61652.1]
  QA636_13040 [WFU66369.1]
  QA636_29760 [WFU61659.1]
  QA636_15995 [WFU66898.1]
  QA636_02875 [WFU64521.1]
  QA636_08295 [WFU65507.1]
  QA636_21105 [WFU67843.1]
  QA636_10180 [WFU65850.1]
  QA636_15985 (fragment) [WFU66896.1]
  QA636_16365 [WFU68079.1]
  QA636_16125 [WFU66924.1]
  QA636_16470 [WFU66990.1]
  QA636_24070 (fragment) [WFU60624.1]
  QA636_29615 [WFU61633.1]
  QA636_31475 [WFU61986.1]
  QA636_16000 [WFU66899.1]
  QA636_02880 [WFU64522.1]
GT5
  QA636_31440 (GlgA) [WFU61980.1]
  QA636_32755 (GlgA) [WFU62230.1]
GT9
  QA636_16370 (WaaF) [WFU66970.1]
GT19
  QA636_21745 (LpxB) [WFU60201.1]
GT20
  QA636_34160 [WFU62491.1]
  QA636_02780 [WFU64505.1]
GT22
  QA636_40260 [WFU63559.1]
GT23
  QA636_33880 [WFU62444.1]
GT26
  QA636_10205 [WFU65855.1]
  QA636_08395 [WFU65527.1]
GT28
  QA636_13285 (MurG) [WFU66415.1]
GT30
  QA636_37205 [WFU68300.1]
GT32
  QA636_01915 [WFU64351.1]
GT35
  QA636_04085 [WFU64743.1]
GT39
  QA636_09255 [WFU65681.1]
GT41
  QA636_10030 [WFU65821.1]
GT51
  QA636_26490 [WFU61074.1]
  QA636_29940 [WFU61694.1]
  QA636_22155 (PbpC) [WFU60277.1]
  QA636_42240 [WFU63936.1]
  QA636_41990 (MtgA) [WFU68344.1]
  QA636_24105 [WFU60631.1]
GT119
  QA636_13280 (FtsW) [WFU66414.1]
GT121
  QA636_16385 [WFU66973.1]
GTnc
  QA636_16115 [WFU66922.1]
  QA636_16395 [WFU66975.1]
  QA636_29665 [WFU68223.1]
  QA636_09690 [WFU65759.1]
PL12
  QA636_29710 [WFU61649.1]
CE4
  QA636_33915 (NodB) [WFU62450.1]
  QA636_24790 [WFU60759.1]
  QA636_19950 [WFU67634.1]
  QA636_32010 (PuuE) [WFU62088.1]
  QA636_19945 [WFU67633.1]
  QA636_01505 [WFU64275.1]
CE8
  QA636_34025 [WFU62467.1]
CE9
  QA636_14025 (NagA) [WFU66555.1]
CE11
  QA636_13325 (LpxC) [WFU66421.1]
CBM48+GH13
  QA636_03895 (GlgX) [WFU64708.1]
  QA636_12455 (TreZ) [WFU66266.1]
  QA636_12460 (GlgX) [WFU66267.1]
  QA636_12465 (GlgB) [WFU66268.1]
CBM50
  QA636_03020 [WFU64549.1]
CBM50+CBM50
  QA636_23450 [WFU60512.1]